Pathway: Glutathione metabolism - Pediococcus pentosaceus ATCC 25745
KEGG pathway ppe00480
Organism: Pediococcus pentosaceus ATCC 25745 (Prokaryotes > Bacteria > Bacilli > Pediococcus)
Projected from a reference pathway through KEGG orthologs, so not all of it need apply to this organism.
Class: Metabolism > Metabolism of other amino acids

Reactions:
* NADPH + Glutathione disulfide => NADP+ + Glutathione. 2 Glutathione + NADP+ <=> Glutathione disulfide + NADPH + H+ (R00115, EC 1.8.1.7). Catalysed by glutathione reductase (NADPH): PEPE_0153, PEPE_0244.
* Cys-Gly => Glycine + L-Cysteine. Cys-Gly + H2O <=> L-Cysteine + Glycine (R00899, EC 3.4.11.2). Catalysed by aminopeptidase N: PEPE_0417.
* R-S-Cysteinylglycine => S-Substituted L-cysteine + Glycine. R-S-Cysteinylglycine + H2O <=> S-Substituted L-cysteine + Glycine (R04951, EC 3.4.11.2). Catalysed by aminopeptidase N: PEPE_0417.
* NADP+ => NADPH. 6-Phospho-D-gluconate + NADP+ <=> D-Ribulose 5-phosphate + CO2 + NADPH + H+ (R01528, EC 1.1.1.44). Catalysed by 6-phosphogluconate dehydrogenase: PEPE_0713, PEPE_1362.
* NADP+ => NADPH. beta-D-Glucose 6-phosphate + NADP+ <=> D-Glucono-1,5-lactone 6-phosphate + NADPH + H+ (R02736, EC 1.1.1.363, 1.1.1.49). Catalysed by glucose-6-phosphate 1-dehydrogenase: PEPE_1267.
